One subsystem of EMBL GEMs Oceanicola granulosus HTCC2516, a genome-scale metabolic model of Oceanicola granulosus HTCC2516: 5 reactions and 4 genes.
The model file names no subsystems; reactions are grouped by the subsystem or pathway that their identifiers have in BiGG, VMH, KEGG or MetaCyc, so a group may be only a fragment of its pathway.

- ATP + Deamino-NAD+ + L-Glutamine + H2O → AMP + L-Glutamate + H+ + NAD+ + Diphosphate in the cytosol. Nicotinate-mononucleotide adenylyltransferase (EC 6.3.5.1), encoded by WP_007255309.1.
- H2O + NMN → Phosphate + N Ribosylnicotinamide C11H15N2O5 in the cytosol. Nicotinamide ribonucleotide phosphohydrolase (EC 3.1.3.5), encoded by WP_007255150.1.
- Phosphate + N Ribosylnicotinamide C11H15N2O5 ⇌ H+ + Nicotinamide + Alpha-D-Ribose 1-phosphate in the cytosol. Purine nucleoside phosphorylase (EC 2.4.2.1), encoded by WP_007253679.1 or WP_007255133.1.
- H+ + Nicotinate + Alpha-D-Ribose 1-phosphate → Phosphate + Nicotinate D-ribonucleoside in the cytosol. Nucleotide phosphatase (EC 2.4.2.1), encoded by WP_007253679.1.
- ATP + Nicotinate D-ribonucleoside → ADP + H+ + Nicotinate D-ribonucleotide in the cytosol. Nicotinate D-ribonucleotide synthase (ATP) (EC 2.7.1.173), encoded by WP_007255150.1.

Genes: WP_007255309.1, WP_007255150.1, WP_007253679.1, WP_007255133.1

Subsystem: NAD Metabolism